DUMP biosynthesis in Candidatus Aquarickettsia rohweri

Class: Pyrimidine metabolism. Proteins placed by automatic annotation (unreviewed entries).

Sub-pathway: dUMP from dCTP (dUTP route)
Step 2 of 2: dUTP diphosphatase (EC 3.6.1.23). Genes: dut (EIC27_01820, A0A3R9ZQQ2)
  dUTP + H2O = dUMP + diphosphate + H(+) [RHEA:10248]
